One subsystem of EMBL GEMs Streptacidiphilus oryzae TH49, a genome-scale metabolic model of Streptacidiphilus oryzae TH49: 3 reactions and 2 genes.
The model file names no subsystems; reactions are grouped by the subsystem or pathway that their identifiers have in BiGG, VMH, KEGG or MetaCyc, so a group may be only a fragment of its pathway.

reaction | equation | compartment | EC | gene rule | PMID
Dehydrogluconokinase | ATP + 2 H+ + 2-Dehydro-D-gluconate → ADP + 6-Phospho-2-dehydro-D-gluconate | cytosol | 2.7.1.13 | WP_063837105.1 | -
Phosphogluconate 2 dehydrogenase | NADPH + 6-Phospho-2-dehydro-D-gluconate ⇌ 6-Phospho-D-gluconate + 2 H+ + NADP+ | cytosol | 1.1.1.43 | WP_037572589.1 | -
GADktpp | FAD [cytosol] + D-Gluconate [periplasm] ⇌ FADH2 [cytosol] + 2-Dehydro-D-gluconate [periplasm] | several | 1.1.99.3 | - | -

Genes: WP_063837105.1, WP_037572589.1

Subsystem: Glycolysis